# Araha.0665s0005 targets

Organism: Arabidopsis halleri
Source: PlantRegMap
Method: promoter scan with the factor's binding motif, no further support

Genes with the motif in their promoter (125):
Araha.5333s0002, Araha.19790s0003, Araha.2193s0003, Araha.19321s0002, Araha.17602s0001, Araha.39763s0001, Araha.14656s0004, Araha.20309s0001, Araha.34424s0001, Araha.12485s0001, Araha.31961s0001, Araha.60507s0006, Araha.41446s0001, Araha.7904s0007, Araha.5052s0001, Araha.2935s0003, Araha.33745s0001, Araha.29268s0001, Araha.54390s0002, Araha.2596s0002, Araha.43546s0002, Araha.2699s0004, Araha.11097s0011, Araha.16464s0003, Araha.0018s0003,
Araha.14319s0012, Araha.1831s0001, Araha.28457s0002, Araha.1421s0007, Araha.0310s0009, Araha.9315s0001, Araha.46683s0001, Araha.32924s0004, Araha.2280s0009, Araha.8327s0001, Araha.1159s0011, Araha.6492s0002, Araha.15521s0008, Araha.15627s0022, Araha.3365s0007, Araha.19287s0002, Araha.0687s0007, Araha.2771s0006, Araha.1421s0011, Araha.15617s0002, Araha.28943s0011, Araha.39095s0001, Araha.2660s0007, Araha.24095s0003, Araha.15028s0001,
Araha.4507s0011, Araha.0643s0002, Araha.0253s0004, Araha.24237s0008, Araha.0091s0003, Araha.21305s0002, Araha.6120s0006, Araha.5396s0003, Araha.3362s0037, Araha.8266s0004, Araha.3205s0010, Araha.8819s0011, Araha.0526s0001, Araha.2163s0003, Araha.7904s0006, Araha.5485s0003, Araha.16118s0007, Araha.6793s0009, Araha.4092s0018, Araha.4168s0006, Araha.6667s0001, Araha.4685s0005, Araha.28327s0001, Araha.14656s0005, Araha.12210s0013,
Araha.4168s0007, Araha.1610s0010, Araha.3772s0002, Araha.12744s0001, Araha.19854s0001, Araha.9655s0003, Araha.11756s0200, Araha.51390s0001, Araha.12674s0001, Araha.25503s0003, Araha.2660s0012, Araha.0783s0005, Araha.19953s0005, Araha.19277s0001, Araha.12210s0014, Araha.49951s0001, Araha.2561s0013, Araha.32924s0002, Araha.2152s0046, Araha.26225s0004, Araha.14100s0005, Araha.41597s0002, Araha.4280s0009, Araha.10914s0002, Araha.20697s0003,
Araha.8838s0003, Araha.55677s0001, Araha.38916s0003, Araha.5040s0001, Araha.1610s0009, Araha.1071s0001, Araha.3189s0001, Araha.22473s0001, Araha.6793s0005, Araha.5150s0019, Araha.24158s0007, Araha.16136s0005, Araha.8830s0005, Araha.4706s0006, Araha.1084s0056, Araha.30814s0002, Araha.5348s0004, Araha.18696s0003, Araha.18274s0001, Araha.11756s0286, Araha.45976s0002, Araha.3091s0007, Araha.0689s0008, Araha.24281s0001, Araha.69313s0001
